Organism: Endozoicomonas numazuensis. Proteins placed by automatic annotation (unreviewed entries).

Sub-pathway: adenosylcobalamin from cob(II)yrinate a,c-diamide
Step 2 of 7: corrinoid adenosyltransferase (EC 2.5.1.17). Genes: GZ78_06060 (A0A081NM19)
  2 cob(II)yrinate a,c diamide + reduced [electron-transfer flavoprotein] + 2 ATP = 2 adenosylcob(III)yrinate a,c-diamide + 2 triphosphate + oxidized [electron-transfer flavoprotein] + 3 H(+) [RHEA:11528]
  2 cob(II)alamin + reduced [electron-transfer flavoprotein] + 2 ATP = 2 adenosylcob(III)alamin + 2 triphosphate + oxidized [electron-transfer flavoprotein] + 3 H(+) [RHEA:28671]
Step 5 of 7: adenosylcobinamide-phosphate guanylyltransferase (EC 2.7.7.62); adenosylcobinamide kinase (EC 2.7.1.156). Genes: GZ78_06055 (A0A081NM18)
  adenosylcob(III)inamide phosphate + GTP + H(+) = adenosylcob(III)inamide-GDP + diphosphate [RHEA:22712]
  adenosylcob(III)inamide + GTP = adenosylcob(III)inamide phosphate + GDP + H(+) [RHEA:15765]
  adenosylcob(III)inamide + ATP = adenosylcob(III)inamide phosphate + ADP + H(+) [RHEA:15769]

Sub-pathway: precorrin-2 from uroporphyrinogen III
Step 1 of 1: uroporphyrinogen-III C-methyltransferase (EC 2.1.1.107); precorrin-2 dehydrogenase (EC 1.3.1.76); sirohydrochlorin ferrochelatase (EC 4.99.1.4). Genes: cysG (GZ78_23860, A0A081NCT0)
  uroporphyrinogen III + 2 S-adenosyl-L-methionine = precorrin-2 + 2 S-adenosyl-L-homocysteine + H(+) [RHEA:32459]
  precorrin-2 + NAD(+) = sirohydrochlorin + NADH + 2 H(+) [RHEA:15613]
  siroheme + 2 H(+) = sirohydrochlorin + Fe(2+) [RHEA:24360]

Not placed at a step:
Other members. Genes: cobQ (GZ78_06045, A0A081NM16)

Pathway: adenosylcobalamin biosynthesis (cofactor biosynthesis) in Endozoicomonas numazuensis.
